KBase model GCF_000689415.1: Pyrimidine metabolism
Organism: Pseudomonas knackmussii B13
36 reactions and 42 genes.
The model file names no subsystems; reactions are grouped by the subsystem or pathway that their identifiers have in BiGG, VMH, KEGG or MetaCyc, so a group may be only a fragment of its pathway.

1. ATP:CMP phosphotransferase, EC 2.7.4.14, 2.7.4.25
   ATP + CMP + H+ <=> ADP + CDP  (cytosol)
   Genes: PKB_RS19250

2. 2'-Deoxycytidine diphosphate:oxidized-thioredoxin 2'-oxidoreductase, EC 1.17.4.1
   CDP + trdrd => H2O + dCDP + trdox  (cytosol)
   Genes: PKB_RS08645 or PKB_RS08650

3. ATP:dCDP phosphotransferase, EC 2.7.4.6
   ATP + dCDP <=> ADP + dCTP  (cytosol)
   Genes: PKB_RS05190

4. dCTP aminohydrolase, EC 3.5.4.13
   H2O + H+ + dCTP => NH3 + dUTP  (cytosol)
   Genes: PKB_RS07205

5. ATP:dUDP phosphotransferase, EC 2.7.4.6
   ATP + dUDP <=> ADP + dUTP  (cytosol)
   Genes: PKB_RS05190

6. dUTP nucleotidohydrolase, EC 3.6.1.19, 3.6.1.23
   H2O + dUTP => PPi + 2 H+ + dUMP  (cytosol)
   Genes: PKB_RS27860

7. 2'-Deoxyuridine 5'-monophosphate phosphohydrolase, EC 3.1.3.5
   H2O + dUMP => Phosphate + Deoxyuridine  (cytosol)
   Genes: PKB_RS09520 or (PKB_RS06160 and PKB_RS21350)

8. deoxyuridine:orthophosphate 2-deoxy-D-ribosyltransferase, EC 2.4.2.1, 2.4.2.23, 2.4.2.3
   Phosphate + Deoxyuridine <=> Uracil + deoxyribose-1-phosphate  (cytosol)
   Genes: PKB_RS27470

9. uracil hydro-lyase (adding D-ribose 5-phosphate;pseudouridine-5'-phosphate-forming), EC 3.2.-.-, 4.2.1.70
   Uracil + ribose-5-phosphate => H2O + Pseudouridine 5'-phosphate  (cytosol)
   Genes: (PKB_RS19075 and PKB_RS24450 and PKB_RS08440) or (PKB_RS23545 and PKB_RS19310 and PKB_RS18480 and PKB_RS03995 and PKB_RS20730 and PKB_RS20345)

10. UMP:diphosphate phospho-alpha-D-ribosyltransferase, EC 2.4.2.9
   Uracil + PRPP => PPi + H+ + UMP  (cytosol)
   Genes: PKB_RS02085 and PKB_RS23055

11. Uridine 5'-monophosphate phosphohydrolase, EC 3.1.3.5
   H2O + UMP => Phosphate + Uridine  (cytosol)
   Genes: PKB_RS09520

12. ATP:UMP phosphotransferase, EC 2.7.4.14, 2.7.4.22, 2.7.4.4
   ATP + H+ + UMP => ADP + UDP  (cytosol)

13. thymidine:phosphate deoxy-alpha-D-ribosyltransferase, EC 2.4.2.2, 2.4.2.4
   Phosphate + Thymidine <=> Thymine + deoxyribose-1-phosphate  (cytosol)
   Genes: PKB_RS23450 and PKB_RS23305

14. 5,10-Methylenetetrahydrofolate:dUMP C-methyltransferase, EC 2.1.1.45
   5-10-Methylenetetrahydrofolate + dUMP => dTMP + Dihydrofolate  (cytosol)
   Genes: PKB_RS01800

15. Thymidylate 5'-phosphohydrolase, EC 3.1.3.35, 3.1.3.5
   H2O + dTMP => Phosphate + Thymidine  (cytosol)
   Genes: PKB_RS09520

16. ATP:dTMP phosphotransferase, EC 2.7.4.12, 2.7.4.13, 2.7.4.9
   ATP + H+ + dTMP <=> ADP + dTDP  (cytosol)
   Genes: PKB_RS18405

17. ATP:dTDP phosphotransferase, EC 2.7.4.6
   ATP + dTDP <=> ADP + TTP  (cytosol)
   Genes: PKB_RS05190

18. ATP:dCMP phosphotransferase, EC 2.7.4.14, 2.7.4.25
   ATP + H+ + dCMP <=> ADP + dCDP  (cytosol)
   Genes: PKB_RS19250

19. NADPH:oxidized-thioredoxin oxidoreductase, EC 1.6.4.5, 1.8.1.9
   NADPH + H+ + trdox <=> NADP + trdrd  (cytosol)
   Genes: PKB_RS21530 and PKB_RS16620 and PKB_RS19875 and PKB_RS22770

20. 2'-Deoxyuridine 5'-diphosphate:oxidized-thioredoxin 2'-oxidoreductase, EC 1.17.4.1
   UDP + trdrd => H2O + dUDP + trdox  (cytosol)
   Genes: PKB_RS08645 or PKB_RS08650

21. ATP:CDP phosphotransferase, EC 2.7.4.6
   ATP + CDP <=> ADP + CTP  (cytosol)
   Genes: PKB_RS05190

22. UTP:ammonia ligase(ADP-forming), EC 6.3.4.2
   ATP + NH3 + UTP <=> ADP + Phosphate + CTP + 2 H+  (cytosol)
   Genes: PKB_RS15290 and PKB_RS06105

23. CTP aminohydrolase, EC 3.5.4.13
   H2O + CTP + H+ => NH3 + UTP  (cytosol)
   Genes: PKB_RS07205

24. UTP:L-glutamine amido-ligase (ADP-forming), EC 6.3.4.2
   H2O + ATP + L-Glutamine + UTP => ADP + Phosphate + L-Glutamate + CTP + 2 H+  (cytosol)
   Genes: PKB_RS15290 and PKB_RS06105

25. ATP:UDP phosphotransferase, EC 2.7.4.6
   ATP + UDP <=> ADP + UTP  (cytosol)
   Genes: PKB_RS05190

26. 2'-Deoxycytidine 5'-monophosphate phosphohydrolase, EC 3.1.3.-, 3.1.3.5
   H2O + dCMP => Phosphate + Deoxycytidine  (cytosol)
   Genes: PKB_RS09520

27. Cytosine aminohydrolase, EC 3.5.4.1
   H2O + H+ + Cytosine => NH3 + Uracil  (cytosol)
   Genes: PKB_RS04740 and PKB_RS25005

28. Orotidine-5'-phosphate:diphosphate phospho-alpha-D-ribosyl-transferase, EC 2.4.2.10
   PRPP + Orotate => PPi + H+ + Orotidylic acid  (cytosol)
   Genes: PKB_RS27885

29. orotidine-5'-phosphate carboxy-lyase (UMP-forming), EC 4.1.1.23
   H+ + Orotidylic acid => CO2 + UMP  (cytosol)
   Genes: PKB_RS18210

30. (S)-Dihydroorotate amidohydrolase, EC 3.5.2.3
   H2O + S-Dihydroorotate <=> H+ + N-Carbamoyl-L-aspartate  (cytosol)
   Genes: PKB_RS02075 and PKB_RS07120

31. Cytidine-5'-monophosphate phosphohydrolase, EC 3.1.3.5, 3.1.3.91
   H2O + CMP => Phosphate + Cytidine  (cytosol)
   Genes: PKB_RS09520

32. ITP:cytidine 5'-phosphotransferase, EC 2.7.1.48
   ITP + Cytidine <=> CMP + H+ + IDP  (cytosol)
   Genes: PKB_RS19250

33. 5-Methylcytosine aminohydrolase, EC 3.5.4.1
   H2O + H+ + 5-Methylcytosine => NH3 + Thymine  (cytosol)
   Genes: PKB_RS04740 and PKB_RS25005

34. P1,P4-bis(5'-uridyl)-tetraphosphate uridylohydrolase, EC 3.6.1.17
   H2O + UppppU => UTP + H+ + UMP  (cytosol)
   Genes: PKB_RS07545 and PKB_RS23500

35. hydrogen-carbonate:L-glutamine amido-ligase (ADP-forming, carbamate-phosphorylating), EC 6.3.5.5
   H2O + 2 ATP + L-Glutamine + H2CO3 => 2 ADP + Phosphate + L-Glutamate + 2 H+ + Carbamoylphosphate  (cytosol)
   Genes: PKB_RS24540 and PKB_RS24530

36. Carbamoyl-phosphate:L-aspartate carbamoyltransferase, EC 2.1.3.2
   L-Aspartate + Carbamoylphosphate => Phosphate + H+ + N-Carbamoyl-L-aspartate  (cytosol)
   Genes: PKB_RS02080

Genes: PKB_RS19250, PKB_RS05190, PKB_RS09520, PKB_RS18210, PKB_RS04740, PKB_RS25005, PKB_RS27885, PKB_RS02075, PKB_RS07120, PKB_RS23450, PKB_RS23305, PKB_RS19075, PKB_RS24450, PKB_RS08440, PKB_RS23545, PKB_RS19310, PKB_RS18480, PKB_RS03995, PKB_RS20730, PKB_RS20345, PKB_RS02085, PKB_RS23055, PKB_RS15290, PKB_RS06105, PKB_RS02080, PKB_RS07545, PKB_RS23500, PKB_RS07205, PKB_RS24540, PKB_RS24530, PKB_RS08645, PKB_RS08650, PKB_RS06160, PKB_RS21350, PKB_RS27470, PKB_RS27860, PKB_RS18405, PKB_RS21530, PKB_RS16620, PKB_RS19875, PKB_RS22770, PKB_RS01800